UMP biosynthesis via salvage pathway in Gluconacetobacter asukensis

Class: Pyrimidine metabolism. Proteins placed by automatic annotation (unreviewed entries).

Sub-pathway: UMP from uracil
Step 1 of 1: uracil phosphoribosyltransferase (EC 2.4.2.9). Genes: upp (HLH35_05085, A0A7W4IYP6)
  UMP + diphosphate = 5-phospho-alpha-D-ribose 1-diphosphate + uracil [RHEA:13017]
